One subsystem of EMBL GEMs Thermotalea metallivorans B2 1, a genome-scale metabolic model of Thermotalea metallivorans B2 1: 72 reactions and 17 genes.
The model file names no subsystems; reactions are grouped by the subsystem or pathway that their identifiers have in BiGG, VMH, KEGG or MetaCyc, so a group may be only a fragment of its pathway.

reaction | equation | compartment | EC | gene rule | PMID
1,2 diacylglycerol transport via flipping (periplasm to cytoplasm, n-C12:0) | 1,2-Diacyl-sn-glycerol (didodecanoyl, n-C12:0) [periplasm] => 1,2-Diacyl-sn-glycerol (didodecanoyl, n-C12:0) [cytosol] | several | - | - | -
1,2 diacylglycerol transport via flipping (periplasm to cytoplasm, n-C14:0) | 1,2-Diacyl-sn-glycerol (ditetradecanoyl, n-C14:0) [periplasm] => 1,2-Diacyl-sn-glycerol (ditetradecanoyl, n-C14:0) [cytosol] | several | - | - | -
1,2 diacylglycerol transport via flipping (periplasm to cytoplasm, n-C16:0) | 1,2-Diacyl-sn-glycerol (dihexadecanoyl, n-C16:0) [periplasm] => 1,2-Diacyl-sn-glycerol (dihexadecanoyl, n-C16:0) [cytosol] | several | - | - | -
1,2 diacylglycerol transport via flipping (periplasm to cytoplasm, n-C16:1) | 1,2-Diacyl-sn-glycerol (dihexadec-9-enoyl, n-C16:1) [periplasm] => 1,2-Diacyl-sn-glycerol (dihexadec-9-enoyl, n-C16:1) [cytosol] | several | - | - | -
1,2 diacylglycerol transport via flipping (periplasm to cytoplasm, n-C18:0) | 1,2-Diacyl-sn-glycerol (dioctadecanoyl, n-C18:0) [periplasm] => 1,2-Diacyl-sn-glycerol (dioctadecanoyl, n-C18:0) [cytosol] | several | - | - | -
1,2 diacylglycerol transport via flipping (periplasm to cytoplasm, n-C18:1) | 1,2-Diacyl-sn-glycerol (dioctadec-11-enoyl, n-C18:1) [periplasm] => 1,2-Diacyl-sn-glycerol (dioctadec-11-enoyl, n-C18:1) [cytosol] | several | - | - | -
(S)-Propane-1,2-diol facilitated transport (periplasm) | (S)-Propane-1,2-diol [periplasm] <=> (S)-Propane-1,2-diol [cytosol] | several | - | WP_068558042.1 | -
2-Acyl-sn-glycero-3-phosphatidate (n-C12:0) transporter via facilitated diffusion (periplasm) | 2-dodecanoyl-sn-glycerol 3-phosphate [periplasm] => 2-dodecanoyl-sn-glycerol 3-phosphate [cytosol] | several | - | - | -
2-Acyl-sn-glycero-3-phosphatidate (n-C14:0) transporter via facilitated diffusion (periplasm) | 2-tetradecanoyl-sn-glycerol 3-phosphate [periplasm] => 2-tetradecanoyl-sn-glycerol 3-phosphate [cytosol] | several | - | - | -
2-Acyl-sn-glycero-3-phosphatidate (n-C16:1) transporter via facilitated diffusion (periplasm) | 2-hexadec-9-enoyl-sn-glycerol 3-phosphate [periplasm] => 2-hexadec-9-enoyl-sn-glycerol 3-phosphate [cytosol] | several | - | - | -
2-Acyl-sn-glycero-3-phosphatidate (n-C18:0) transporter via facilitated diffusion (periplasm) | 2-octadecanoyl-sn-glycerol 3-phosphate [periplasm] => 2-octadecanoyl-sn-glycerol 3-phosphate [cytosol] | several | - | - | -
2-Acyl-sn-glycero-3-phosphatidate (n-C18:1) transporter via facilitated diffusion (periplasm) | 2-octadec-11-enoyl-sn-glycerol 3-phosphate [periplasm] => 2-octadec-11-enoyl-sn-glycerol 3-phosphate [cytosol] | several | - | - | -
2-Acyl-sn-glycero-3-phosphoethanolamine (n-C14:1) transporter via facilitated diffusion (periplasm) | 2-Acyl-sn-glycero-3-phosphoethanolamine (n-C14:1) [periplasm] => 2-Acyl-sn-glycero-3-phosphoethanolamine (n-C14:1) [cytosol] | several | - | - | -
2-Acyl-sn-glycero-3-phosphoglycerol (n-C16:0) transporter via facilitated diffusion (periplasm) | 2-Acyl-sn-glycero-3-phosphoglycerol (n-C16:0) [periplasm] => 2-Acyl-sn-glycero-3-phosphoglycerol (n-C16:0) [cytosol] | several | - | - | -
2-oxobutanoate transport out via proton symport (periplasm) | 2-Oxobutanoate [cytosol] + H+ [cytosol] => H+ [periplasm] + 2-Oxobutanoate [periplasm] | several | - | - | -
4 hydroxyphenylacetate transport in via proton symport periplasm | H+ [periplasm] + 4-Hydroxyphenylacetate [periplasm] => H+ [cytosol] + 4-Hydroxyphenylacetate [cytosol] | several | - | - | -
Adenine transport via proton symport (reversible) (periplasm) | Adenine [periplasm] + H+ [periplasm] <=> Adenine [cytosol] + H+ [cytosol] | several | - | WP_068556478.1 | -
L-aspartate transport in via proton symport (periplasm) | L-Aspartate [periplasm] + H+ [periplasm] => L-Aspartate [cytosol] + H+ [cytosol] | several | - | WP_068558133.1 | -
Butyrate transport via sodium symport (periplasm) | Butyrate (n-C4:0) [periplasm] + Sodium [periplasm] => Butyrate (n-C4:0) [cytosol] + Sodium [cytosol] | several | - | - | -
Choline transport via proton symport (periplasm) | Choline [periplasm] + H+ [periplasm] => Choline [cytosol] + H+ [cytosol] | several | - | WP_068555355.1 | -
CO2 transporter via diffusion (periplasm) | CO2 [periplasm] <=> CO2 [cytosol] | several | - | none (spontaneous) | -
L-cysteine export via facilitated transport | L-Cysteine [cytosol] => L-Cysteine [periplasm] | several | - | WP_068557460.1 or WP_083525145.1 | -
D-arabinose transport via proton antiport (periplasm) | H+ [periplasm] + D Arabinose [cytosol] => H+ [cytosol] + D Arabinose [periplasm] | several | - | WP_068556297.1 | -
Fatty-acid--CoA ligase (isovalerate transport via vectoral Co-A coupling) | ATP [cytosol] + CoA [cytosol] + H+ [periplasm] + 3-Methylbutanoic acid [periplasm] => AMP [cytosol] + H+ [cytosol] + Diphosphate [cytosol] + Isovaleryl-CoA [cytosol] | several | - | - | -
Iron (II) transport via ABC system (GTP) (periplasm) | GTP [cytosol] + H2O [cytosol] + Fe2+ [periplasm] => Fe2+ [cytosol] + GDP [cytosol] + H+ [cytosol] + Phosphate [cytosol] | several | - | WP_068555346.1 | -
Iron (III) transport via ABC system (GTP) (periplasm) | GTP [cytosol] + H2O [cytosol] + Fe3+ [periplasm] => Fe3+ [cytosol] + GDP [cytosol] + H+ [cytosol] + Phosphate [cytosol] | several | - | WP_068555346.1 | -
D-glucuronate transport via proton symport, reversible (periplasm) | D-Glucuronate [periplasm] + H+ [periplasm] <=> D-Glucuronate [cytosol] + H+ [cytosol] | several | - | - | -
L-glutamate transport via proton symport, reversible (periplasm) | L-Glutamate [periplasm] + H+ [periplasm] <=> L-Glutamate [cytosol] + H+ [cytosol] | several | - | WP_068558133.1 | -
Glyceraldehyde facilitated diffusion (periplasm) | D-Glyceraldehyde [periplasm] <=> D-Glyceraldehyde [cytosol] | several | - | WP_068558042.1 | -
Glycerol transport via channel (periplasm) | Glycerol [cytosol] <=> Glycerol [periplasm] | several | - | WP_068558042.1 (can also be spontaneous) | -
Guanine transport in via proton symport (periplasm) | Guanine [periplasm] + H+ [periplasm] => Guanine [cytosol] + H+ [cytosol] | several | - | WP_068556478.1 | -
Bicarbonate transport (Na/HCO3 cotransport periplasme) | Sodium [periplasm] + Bicarbonate [periplasm] => Bicarbonate [cytosol] + Sodium [cytosol] | several | - | WP_068554625.1 | -
H2O transport via diffusion (periplasm) | H2O [periplasm] <=> H2O [cytosol] | several | - | none (spontaneous) | -
Hydrogen transport diffusion (periplasm) | H2 [periplasm] <=> H2 [cytosol] | several | - | none (spontaneous) | -
Hypoxanthine transport in via proton symport (periplasm) | H+ [periplasm] + Hypoxanthine [periplasm] => H+ [cytosol] + Hypoxanthine [cytosol] | several | - | WP_068556478.1 | -
Indole transport via proton symport, irreversible (periplasm) | H+ [cytosol] + Indole [cytosol] => H+ [periplasm] + Indole [periplasm] | several | - | WP_083524893.1 | -
L-alanyl-L-glutamate transport in via proton symport (periplasm) | L-alanine-L-glutamate [periplasm] + H+ [periplasm] => L-alanine-L-glutamate [cytosol] + H+ [cytosol] | several | - | - | -
Methanol reversible transport via diffusion (periplasm) | Methanol [periplasm] <=> Methanol [cytosol] | several | - | none (spontaneous) | -
Nitrogen exchange, diffusion (periplasm) | Nitrogen [periplasm] <=> Nitrogen [cytosol] | several | - | - | -
Nitrate transport in via proton symport (periplasm) | H+ [periplasm] + Nitrate [periplasm] => H+ [cytosol] + Nitrate [cytosol] | several | - | - | -
Oxalate:Formate antiporter (periplasm) | Formate [cytosol] + Oxalate [periplasm] <=> Oxalate [cytosol] + Formate [periplasm] | several | - | WP_068555570.1 | -
Phosphatidate transport via ABC system (n-C12:0, periplasm) | ATP [cytosol] + H2O [cytosol] + 1,2-didodecanoyl-sn-glycerol 3-phosphate [cytosol] => ADP [cytosol] + H+ [cytosol] + Phosphate [cytosol] + 1,2-didodecanoyl-sn-glycerol 3-phosphate [periplasm] | several | - | WP_068554666.1 or WP_068555107.1 | -
Phosphatidate transport via ABC system (n-C14:0, periplasm) | ATP [cytosol] + H2O [cytosol] + 1,2-ditetradecanoyl-sn-glycerol 3-phosphate [cytosol] => ADP [cytosol] + H+ [cytosol] + Phosphate [cytosol] + 1,2-ditetradecanoyl-sn-glycerol 3-phosphate [periplasm] | several | - | WP_068554666.1 or WP_068555107.1 | -
Phosphatidate transport via ABC system (n-C16:0, periplasm) | ATP [cytosol] + H2O [cytosol] + 1,2-dihexadecanoyl-sn-glycerol 3-phosphate [cytosol] => ADP [cytosol] + H+ [cytosol] + Phosphate [cytosol] + 1,2-dihexadecanoyl-sn-glycerol 3-phosphate [periplasm] | several | - | WP_068554666.1 or WP_068555107.1 | -
Phosphatidate transport via ABC system (n-C16:1, periplasm) | ATP [cytosol] + H2O [cytosol] + 1,2-dihexadec-9-enoyl-sn-glycerol 3-phosphate [cytosol] => ADP [cytosol] + H+ [cytosol] + Phosphate [cytosol] + 1,2-dihexadec-9-enoyl-sn-glycerol 3-phosphate [periplasm] | several | - | WP_068554666.1 or WP_068555107.1 | -
Phosphatidate transport via ABC system (n-C18:0, periplasm) | ATP [cytosol] + H2O [cytosol] + 1,2-dioctadecanoyl-sn-glycerol 3-phosphate [cytosol] => ADP [cytosol] + H+ [cytosol] + Phosphate [cytosol] + 1,2-dioctadecanoyl-sn-glycerol 3-phosphate [periplasm] | several | - | WP_068554666.1 or WP_068555107.1 | -
Phosphatidate transport via ABC system (n-C18:1, periplasm) | ATP [cytosol] + H2O [cytosol] + 1,2-dioctadec-11-enoyl-sn-glycerol 3-phosphate [cytosol] => ADP [cytosol] + H+ [cytosol] + Phosphate [cytosol] + 1,2-dioctadec-11-enoyl-sn-glycerol 3-phosphate [periplasm] | several | - | WP_068554666.1 or WP_068555107.1 | -
Phenylacetic acid transport via sodium symport MSF | Sodium [periplasm] + Phenylacetic acid [periplasm] <=> Sodium [cytosol] + Phenylacetic acid [cytosol] | several | - | - | -
Phosphatidylethanolamine transport via ABC system (n-C12:0, periplasm) | ATP [cytosol] + H2O [cytosol] + Phosphatidylethanolamine (didodecanoyl, n-C12:0) [cytosol] => ADP [cytosol] + H+ [cytosol] + Phosphate [cytosol] + Phosphatidylethanolamine (didodecanoyl, n-C12:0) [periplasm] | several | - | WP_068554666.1 or WP_068555106.1 or WP_068555107.1 | -
Phosphatidylethanolamine transport via ABC system (n-C14:0, periplasm) | ATP [cytosol] + H2O [cytosol] + Phosphatidylethanolamine (ditetradecanoyl, n-C14:0) [cytosol] => ADP [cytosol] + H+ [cytosol] + Phosphate [cytosol] + Phosphatidylethanolamine (ditetradecanoyl, n-C14:0) [periplasm] | several | - | WP_068554666.1 or WP_068555107.1 | -
Phosphatidylethanolamine transport via ABC system (n-C14:1, periplasm) | ATP [cytosol] + H2O [cytosol] + Phosphatidylethanolamine (ditetradec-7-enoyl, n-C14:1) [cytosol] => ADP [cytosol] + H+ [cytosol] + Phosphate [cytosol] + Phosphatidylethanolamine (ditetradec-7-enoyl, n-C14:1) [periplasm] | several | - | WP_068554666.1 or WP_068555107.1 | -
Phosphatidylethanolamine transport via ABC system (n-C16:0, periplasm) | ATP [cytosol] + H2O [cytosol] + Phosphatidylethanolamine (dihexadecanoyl, n-C16:0) [cytosol] => ADP [cytosol] + H+ [cytosol] + Phosphate [cytosol] + Phosphatidylethanolamine (dihexadecanoyl, n-C16:0) [periplasm] | several | - | WP_068554666.1 or WP_068555106.1 or WP_068555107.1 | -
Phosphatidylethanolamine transport via ABC system (n-C18:0, periplasm) | ATP [cytosol] + H2O [cytosol] + Phosphatidylethanolamine (dioctadecanoyl, n-C18:0) [cytosol] => ADP [cytosol] + H+ [cytosol] + Phosphate [cytosol] + Phosphatidylethanolamine (dioctadecanoyl, n-C18:0) [periplasm] | several | - | WP_068554666.1 or WP_068555106.1 or WP_068555107.1 | -
Phosphatidylethanolamine transport via ABC system (n-C18:1, periplasm) | ATP [cytosol] + H2O [cytosol] + Phosphatidylethanolamine (dioctadec-11-enoyl, n-C18:1) [cytosol] => ADP [cytosol] + H+ [cytosol] + Phosphate [cytosol] + Phosphatidylethanolamine (dioctadec-11-enoyl, n-C18:1) [periplasm] | several | - | WP_068554666.1 or WP_068555106.1 or WP_068555107.1 | -
Phosphatidylglycerol transport via ABC system (n-C12:0, periplasm) | ATP [cytosol] + H2O [cytosol] + Phosphatidylglycerol (didodecanoyl, n-C12:0) [cytosol] => ADP [cytosol] + H+ [cytosol] + Phosphate [cytosol] + Phosphatidylglycerol (didodecanoyl, n-C12:0) [periplasm] | several | - | WP_068554666.1 or WP_068555107.1 | -
Phosphatidylglycerol transport via ABC system (n-C14:0, periplasm) | ATP [cytosol] + H2O [cytosol] + Phosphatidylglycerol (ditetradecanoyl, n-C14:0) [cytosol] => ADP [cytosol] + H+ [cytosol] + Phosphate [cytosol] + Phosphatidylglycerol (ditetradecanoyl, n-C14:0) [periplasm] | several | - | WP_068554666.1 or WP_068555107.1 | -
Phosphatidylglycerol transport via ABC system (n-C16:0, periplasm) | ATP [cytosol] + H2O [cytosol] + Phosphatidylglycerol (dihexadecanoyl, n-C16:0) [cytosol] => ADP [cytosol] + H+ [cytosol] + Phosphate [cytosol] + Phosphatidylglycerol (dihexadecanoyl, n-C16:0) [periplasm] | several | - | WP_068554666.1 or WP_068555107.1 | -
Phosphatidylglycerol transport via ABC system (n-C16:1, periplasm) | ATP [cytosol] + H2O [cytosol] + Phosphatidylglycerol (dihexadec-9-enoyl, n-C16:1) [cytosol] => ADP [cytosol] + H+ [cytosol] + Phosphate [cytosol] + Phosphatidylglycerol (dihexadec-9-enoyl, n-C16:1) [periplasm] | several | - | WP_068554666.1 or WP_068555107.1 | -
Phosphatidylglycerol transport via ABC system (n-C18:0, periplasm) | ATP [cytosol] + H2O [cytosol] + Phosphatidylglycerol (dioctadecanoyl, n-C18:0) [cytosol] => ADP [cytosol] + H+ [cytosol] + Phosphate [cytosol] + Phosphatidylglycerol (dioctadecanoyl, n-C18:0) [periplasm] | several | - | WP_068554666.1 or WP_068555107.1 | -
Phosphatidylglycerol transport via ABC system (n-C18:1, periplasm) | ATP [cytosol] + H2O [cytosol] + Phosphatidylglycerol (dioctadec-11-enoyl, n-C18:1) [cytosol] => ADP [cytosol] + H+ [cytosol] + Phosphate [cytosol] + Phosphatidylglycerol (dioctadec-11-enoyl, n-C18:1) [periplasm] | several | - | WP_068554666.1 or WP_068555107.1 | -
Phosphatidylglycerophosphate transport via ABC system (n-C12:0, periplasm) | ATP [cytosol] + H2O [cytosol] + Phosphatidylglycerophosphate (didodecanoyl, n-C12:0) [cytosol] => ADP [cytosol] + H+ [cytosol] + Phosphate [cytosol] + Phosphatidylglycerophosphate (didodecanoyl, n-C12:0) [periplasm] | several | - | WP_068554666.1 or WP_068555106.1 or WP_068555107.1 | -
Phosphatidylglycerophosphate transport via ABC system (n-C14:0, periplasm) | ATP [cytosol] + H2O [cytosol] + Phosphatidylglycerophosphate (ditetradecanoyl, n-C14:0) [cytosol] => ADP [cytosol] + H+ [cytosol] + Phosphate [cytosol] + Phosphatidylglycerophosphate (ditetradecanoyl, n-C14:0) [periplasm] | several | - | WP_068554666.1 or WP_068555107.1 | -
Phosphatidylglycerophosphate transport via ABC system (n-C16:0, periplasm) | ATP [cytosol] + H2O [cytosol] + Phosphatidylglycerophosphate (dihexadecanoyl, n-C16:0) [cytosol] => ADP [cytosol] + H+ [cytosol] + Phosphate [cytosol] + Phosphatidylglycerophosphate (dihexadecanoyl, n-C16:0) [periplasm] | several | - | WP_068554666.1 or WP_068555106.1 or WP_068555107.1 | -
Phosphatidylglycerophosphate transport via ABC system (n-C16:1, periplasm) | ATP [cytosol] + H2O [cytosol] + Phosphatidylglycerophosphate (dihexadec-9-enoyl, n-C16:1) [cytosol] => ADP [cytosol] + H+ [cytosol] + Phosphate [cytosol] + Phosphatidylglycerophosphate (dihexadec-9-enoyl, n-C16:1) [periplasm] | several | - | WP_068554666.1 or WP_068555106.1 or WP_068555107.1 | -
Phosphatidylglycerophosphate transport via ABC system (n-C18:0, periplasm) | ATP [cytosol] + H2O [cytosol] + Phosphatidylglycerophosphate (dioctadecanoyl, n-C18:0) [cytosol] => ADP [cytosol] + H+ [cytosol] + Phosphate [cytosol] + Phosphatidylglycerophosphate (dioctadecanoyl, n-C18:0) [periplasm] | several | - | WP_068554666.1 or WP_068555106.1 or WP_068555107.1 | -
Phosphatidylglycerophosphate transport via ABC system (n-C18:1, periplasm) | ATP [cytosol] + H2O [cytosol] + Phosphatidylglycerophosphate (dioctadec-11-enoyl, n-C18:1) [cytosol] => ADP [cytosol] + H+ [cytosol] + Phosphate [cytosol] + Phosphatidylglycerophosphate (dioctadec-11-enoyl, n-C18:1) [periplasm] | several | - | WP_068554666.1 or WP_068555106.1 or WP_068555107.1 | -
Inorganic diphosphatase (one proton translocation) (periplasm) | H2O [cytosol] + Diphosphate [cytosol] => 2 Phosphate [cytosol] + H+ [periplasm] | several | 3.6.1.1 | WP_068557778.1 | -
Na+/Propionate symporter (periplasm) | Sodium [periplasm] + Propionate (n-C3:0) [periplasm] => Sodium [cytosol] + Propionate (n-C3:0) [cytosol] | several | - | - | -
L-serine via sodium symport (periplasm) | Sodium [periplasm] + L-Serine [periplasm] => Sodium [cytosol] + L-Serine [cytosol] | several | - | WP_068554403.1 | -
Sucrose transport via PEP:Pyr  (periplasm) | Phosphoenolpyruvate [cytosol] + Sucrose [periplasm] => Pyruvate [cytosol] + Sucrose 6-phosphate [cytosol] | several | - | WP_068557450.1 | -
L-threonine  via sodium symport (periplasm) | Sodium [periplasm] + L-Threonine [periplasm] => Sodium [cytosol] + L-Threonine [cytosol] | several | - | WP_068554403.1 | -
Urea transport via facilitate diffusion (periplasm) | Urea [periplasm] <=> Urea [cytosol] | several | - | WP_068558042.1 | -

Genes: WP_068558042.1, WP_068556478.1, WP_068558133.1, WP_068555355.1, WP_068557460.1, WP_083525145.1, WP_068556297.1, WP_068555346.1, WP_068554625.1, WP_083524893.1, WP_068555570.1, WP_068554666.1, WP_068555107.1, WP_068555106.1, WP_068557778.1, WP_068554403.1, WP_068557450.1

Subsystem: Transport, Inner Membrane